Gluconeogenesis in Megasphaera hutchinsoni

Class: Carbohydrate biosynthesis. Proteins placed by automatic annotation (unreviewed entries).

Member: fructose-bisphosphatase (EC 3.1.3.11). Genes: fbp (HMPREF3182_00180, A0A134CLF3)
  beta-D-fructose 1,6-bisphosphate + H2O = beta-D-fructose 6-phosphate + phosphate [RHEA:11064]
Member: pyruvate, water dikinase (EC 2.7.9.2). Genes: HMPREF3182_00545 (A0A134CJE0)
  pyruvate + ATP + H2O = phosphoenolpyruvate + AMP + phosphate + 2 H(+) [RHEA:11364]
Member: triose-phosphate isomerase (EC 5.3.1.1). Genes: tpiA (HMPREF3182_00990, A0A134CF99)
  D-glyceraldehyde 3-phosphate = dihydroxyacetone phosphate [RHEA:18585]
Member: L-serine ammonia-lyase (EC 4.3.1.17). Genes: HMPREF3182_01378 (A0A134CDX8)
  L-serine = pyruvate + NH4(+) [RHEA:19169]
